One subsystem of Lactobacillus kefiri strain KR (Tjmoutinho/Lactobacillus), a genome-scale metabolic model of Lentilactobacillus kefiri: 6 reactions and 4 genes.
The model file names no subsystems; reactions are grouped by the subsystem or pathway that their identifiers have in BiGG, VMH, KEGG or MetaCyc, so a group may be only a fragment of its pathway.

reaction | equation | compartment | EC | gene rule | PMID
alpha,alpha-Trehalose:orthophosphate beta-D-glucosyltransferase | Phosphate + TRHL <-> D-Glucose + beta-D-Glucose 1-phosphate | cytosol | 2.4.1.64 | 33962_._3_._peg_._1611 | -
Maltose:phosphate 1-beta-D-glucosyltransferase | Phosphate + Maltose <-> D-Glucose + beta-D-Glucose 1-phosphate | cytosol | 2.4.1.8 | 33962_._3_._peg_._1611 | -
Maltodextrin glucosidase (maltotriose) | H2O + Amylotriose <-> D-Glucose + Maltose | cytosol | 2.4.1.8, 3.2.1.20 | 33962_._3_._peg_._2286 | -
alpha,alpha-Trehalose glucohydrolase | H2O + TRHL <-> 2 D-Glucose | cytosol | 3.2.1.28 | 33962_._3_._peg_._2302 | -
maltose glucohydrolase | H2O + Maltose -> 2 D-Glucose | cytosol | 3.2.1.20 | 33962_._3_._peg_._2286 | -
beta-D-Glucose 1-phosphate 1,6-phosphomutase | beta-D-Glucose 1-phosphate <-> beta-D-Glucose 6-phosphate | cytosol | 5.4.2.6 | 33962_._3_._peg_._1911 or 33962_._3_._peg_._1911 | -

Genes: 33962_._3_._peg_._2286, 33962_._3_._peg_._1611, 33962_._3_._peg_._1911, 33962_._3_._peg_._2302

Subsystem: Starch and sucrose metabolism